Organism: SAR202 cluster bacterium JH1073, genome GCA_029593915.1 (Chloroflexota); 18 of 23 orthologous groups of one pathway present.

- AroG1, 3-deoxy-D-arabino-heptulosonate 7-phosphate (DAHP) synthase (COG0722; EC 2.5.1.54): GKO48_02185 (WFG38462.1, 344 aa)
  D-erythrose 4-phosphate + phosphoenolpyruvate + H2O = 7-phospho-2-dehydro-3-deoxy-D-arabino-heptonate + phosphate
- AroB, 3-dehydroquinate synthetase (COG0337; EC 4.2.3.4): GKO48_06860 (WFG39350.1, 368 aa)
  7-phospho-2-dehydro-3-deoxy-D-arabino-heptonate = 3-dehydroquinate + phosphate
- AroQ, 3-dehydroquinate dehydratase (COG0757; EC 4.2.1.10): GKO48_02650 (WFG38553.1, 146 aa)
  3-dehydroquinate = 3-dehydroshikimate + H2O
- AroE, Shikimate 5-dehydrogenase (COG0169; EC 1.1.1.25): GKO48_06875 (WFG39353.1, 283 aa)
  shikimate + NADP(+) = 3-dehydroshikimate + NADPH + H(+)
- AroK, Shikimate kinase (COG0703; EC 2.7.1.71): GKO48_06865 (WFG39351.1, 188 aa)
  shikimate + ATP = 3-phosphoshikimate + ADP + H(+)
- AroA, 5-enolpyruvylshikimate-3-phosphate synthase (COG0128; EC 2.5.1.19): GKO48_07095 (WFG39393.1, 436 aa)
  3-phosphoshikimate + phosphoenolpyruvate = 5-O-(1-carboxyvinyl)-3-phosphoshikimate + phosphate
- AroC, Chorismate synthase (COG0082; EC 4.2.3.5): GKO48_06870 (WFG39352.1, 394 aa)
  5-O-(1-carboxyvinyl)-3-phosphoshikimate = chorismate + phosphate
- AroH, Chorismate mutase AroH (COG4401; EC 5.4.99.5): GKO48_02190 (WFG38463.1, 126 aa)
  chorismate = prephenate
- PheA2, Prephenate dehydratase (COG0077; EC 4.2.1.51): GKO48_01445 (WFG38324.1, 280 aa)
  prephenate + H(+) = 3-phenylpyruvate + CO2 + H2O
- TyrA, Prephenate dehydrogenase (COG0287; EC 1.3.1.12): GKO48_07090 (WFG39392.1, 341 aa)
  prephenate + NAD(+) = 3-(4-hydroxyphenyl)pyruvate + CO2 + NADH
- TrpE, Anthranilate/para-aminobenzoate synthases component I (COG0147): GKO48_13170 (WFG40509.1, 517 aa), GKO48_13175 (WFG40510.1, 510 aa)
- PabA, Anthranilate/para-aminobenzoate synthase component II (glutamine amidotransferase) (COG0512): GKO48_13180 (WFG40511.1, 193 aa)
- TrpD, Anthranilate phosphoribosyltransferase glycosyltransferase domain (COG0547; EC 2.4.2.18): GKO48_13185 (WFG40512.1, 348 aa)
  N-(5-phospho-beta-D-ribosyl)anthranilate + diphosphate = 5-phospho-alpha-D-ribose 1-diphosphate + anthranilate
- TrpF, Phosphoribosylanthranilate isomerase (COG0135; EC 5.3.1.24): GKO48_13195 (WFG40514.1, 218 aa)
  N-(5-phospho-beta-D-ribosyl)anthranilate = 1-(2-carboxyphenylamino)-1-deoxy-D-ribulose 5-phosphate
- TrpC, Indole-3-glycerol phosphate synthase (COG0134; EC 4.1.1.48): GKO48_13190 (WFG40513.1, 303 aa)
  1-(2-carboxyphenylamino)-1-deoxy-D-ribulose 5-phosphate + H(+) = (1S,2R)-1-C-(indol-3-yl)glycerol 3-phosphate + CO2 + H2O
- TrpA, Tryptophan synthase alpha chain (COG0159; EC 4.2.1.20): GKO48_02195 (WFG38464.1, 272 aa)
  (1S,2R)-1-C-(indol-3-yl)glycerol 3-phosphate + L-serine = D-glyceraldehyde 3-phosphate + L-tryptophan + H2O
- TrpB, Tryptophan synthase beta chain (COG0133; EC 4.2.1.20): GKO48_00910 (WFG38226.1, 411 aa)
  (1S,2R)-1-C-(indol-3-yl)glycerol 3-phosphate + L-serine = D-glyceraldehyde 3-phosphate + L-tryptophan + H2O
- TrpB2, Predicted alternative tryptophan synthase beta-subunit (paralog of TrpB) (COG1350; EC 4.2.1.20): GKO48_10625 (WFG40052.1, 485 aa)
  (1S,2R)-1-C-(indol-3-yl)glycerol 3-phosphate + L-serine = D-glyceraldehyde 3-phosphate + L-tryptophan + H2O
Not found in this genome: AroGA (COG2876), AroG2 (COG3200), AroD (COG0710), AroK2 (COG1685), PheA (COG1605)

Pathway or system: Aromatic amino acid biosynthesis.
